# Toluene degradation - Mycolicibacillus koreensis
KEGG pathway mkr00623
Organism: Mycolicibacillus koreensis (Prokaryotes > Bacteria > Actinomycetota > Mycolicibacillus)
The steps and any description are KEGG's general ones. This genome's genes are matched to them by orthology.
Class: Metabolism > Xenobiotics biodegradation and metabolism

## Reactions
  Benzyl alcohol => Benzaldehyde. Benzyl alcohol + NAD+ <=> Benzaldehyde + NADH + H+ (R01763, EC 1.1.1.90). Catalysed by aryl-alcohol dehydrogenase: MKOR_00080.
  3-Chloro-2-methyldienelactone => 3-Chloro-2-methylmaleylacetate. 3-Chloro-2-methyldienelactone + H2O <=> 3-Chloro-2-methylmaleylacetate (R09220, EC 3.1.1.45). Catalysed by carboxymethylenebutenolidase: MKOR_06860.
  2-Chloro-5-methyl-cis-dienelactone => 2-Chloro-5-methylmaleylacetate. 2-Chloro-5-methyl-cis-dienelactone + H2O <=> 2-Chloro-5-methylmaleylacetate (R09222, EC 3.1.1.45). Catalysed by carboxymethylenebutenolidase: MKOR_06860.
